# External stimuli response > virus > virus movement > plasmodesmal protein (PDLP)

Organism: Zostera marina
Source: MapMan bin assignment (PLAZA 5.0)

Genes assigned to this bin (4):
Zosma01g07130, Zosma01g30340, Zosma02g19780, Zosma03g35750

Identifier: 26.11.1.1
Parent bin: External stimuli response > virus > virus movement
